Phospholipid metabolism in Salinisphaera japonica YTM-1

Class: Lipid metabolism. Proteins placed by automatic annotation (unreviewed entries).

Member: acyl phosphate:glycerol-3-phosphate acyltransferase (EC 2.3.1.275). Genes: plsY (SAJA_05750, A0A423PW03)
  an acyl phosphate + sn-glycerol 3-phosphate = a 1-acyl-sn-glycero-3-phosphate + phosphate [RHEA:34075]
